Valine, leucine, and isoleucine metabolism in Clostridium saudiense JCC
Subsystem of AGORA2 Clostridium saudiense JCC, a genome-scale metabolic model of Clostridium saudiense JCC, version 2.01. It holds 22 reactions and 12 genes.

1. (R)-2,3-Dihydroxy-3-methylpentanoate:NADP+ oxidoreductase, EC 1.1.1.86
   (R)-2,3-Dihydroxy-3-methylpentanoate + Nicotinamide adenine dinucleotide phosphate <=> (R)-3-Hydroxy-3-methyl-2-oxopentanoate + proton + Nicotinamide adenine dinucleotide phosphate - reduced  (cytosol)
   Genes: Clostridium_saudiense_JCC.RAST.CDS.2613

2. (S)-2-Aceto-2-hydroxybutanoate isomerase, EC 1.1.1.86, 5.4.99.3
   (S)-2-Aceto-2-hydroxybutanoate <=> (R)-3-Hydroxy-3-methyl-2-oxopentanoate  (cytosol)
   Genes: Clostridium_saudiense_JCC.RAST.CDS.2613

3. acyl-CoA dehydrogenase (Isobutiryl-CoA), EC 1.3.8.1
   2 isobutyryl-CoA(4-) + O2 => 2 2-Methylprop-2-enoyl-CoA + 2 Water  (cytosol)
   Genes: Clostridium_saudiense_JCC.RAST.CDS.2125

4. dihydroxy-acid dehydratase (2,3-dihydroxy-3-methylbutanoate), EC 4.2.1.9
   (R)-2,3-Dihydroxy-3-methylbutanoate => 3-methyl-2-oxobutanoate + Water  (cytosol)
   Genes: Clostridium_saudiense_JCC.RAST.CDS.2611

5. 3-methyl-2-oxobutanoate synthase, EC 2.3.3.13, 4.1.3.12
   3-Carboxy-3-hydroxy-4-methylpentanoate + Coenzyme A + proton <=> 3-methyl-2-oxobutanoate + Acetyl-CoA + Water  (cytosol)
   Genes: Clostridium_saudiense_JCC.RAST.CDS.1089

6. Valine Transaminase, EC 2.6.1.42, 2.6.1.6
   2-Oxoglutarate + L-valine <=> 3-methyl-2-oxobutanoate + L-glutamate  (cytosol)
   Genes: Clostridium_saudiense_JCC.RAST.CDS.326 or Clostridium_saudiense_JCC.RAST.CDS.650

7. Isoleucine Transaminase, EC 2.6.1.42
   2-Oxoglutarate + L-isoleucine <=> 3-methyl-2-oxopentanoate + L-glutamate  (cytosol)
   Genes: Clostridium_saudiense_JCC.RAST.CDS.650 or Clostridium_saudiense_JCC.RAST.CDS.326

8. 2-oxoisovalerate dehydrogenase (acylating; 3-methyl-2-oxopentanoate), EC 1.2.1.25
   3-methyl-2-oxopentanoate + Coenzyme A + Nicotinamide adenine dinucleotide => 2-methylbutanoyl-CoA(4-) + Carbon dioxide + Nicotinamide adenine dinucleotide - reduced  (cytosol)

9. (S)-2-methylbutanoyl-CoA:oxygen 2,3-oxidoreductase, EC 1.3.8.1
   2 2-methylbutanoyl-CoA(4-) + O2 => 2 2-methylcrotonoyl-CoA(4-) + 2 Water  (cytosol)
   Genes: Clostridium_saudiense_JCC.RAST.CDS.2125

10. Leucine Transaminase, EC 2.6.1.42, 2.6.1.6, 2.6.1.67
   2-Oxoglutarate + L-leucine <=> 4-methyl-2-oxopentanoate + L-glutamate  (cytosol)
   Genes: Clostridium_saudiense_JCC.RAST.CDS.326 or Clostridium_saudiense_JCC.RAST.CDS.650

11. 2-oxoisovalerate dehydrogenase (acylating; 4-methyl-2-oxopentaoate), EC 1.2.1.25
   4-methyl-2-oxopentanoate + Coenzyme A + Nicotinamide adenine dinucleotide <=> Carbon dioxide + Isovaleryl-CoA + Nicotinamide adenine dinucleotide - reduced  (cytosol)

12. Dihydroxy-acid dehydratase (2,3-dihydroxy-3-methylpentanoate), EC 4.2.1.9
   (R)-2,3-Dihydroxy-3-methylpentanoate => 3-methyl-2-oxopentanoate + Water  (cytosol)
   Genes: Clostridium_saudiense_JCC.RAST.CDS.2611

13. 3-isopropylmalate dehydrogenase (EC 1.1.1.85)
   3-Carboxy-2-hydroxy-4-methylpentanoate + Nicotinamide adenine dinucleotide <=> 3-Carboxy-4-methyl-2-oxopentanoate + proton + Nicotinamide adenine dinucleotide - reduced  (cytosol)
   Genes: Clostridium_saudiense_JCC.RAST.CDS.2610

14. 3-isopropylmalate dehydratase, EC 4.2.1.33
   3-Carboxy-2-hydroxy-4-methylpentanoate <=> 2-Isopropylmaleate + Water  (cytosol)
   Genes: Clostridium_saudiense_JCC.RAST.CDS.2609 or Clostridium_saudiense_JCC.RAST.CDS.2608 or (Clostridium_saudiense_JCC.RAST.CDS.2609 and Clostridium_saudiense_JCC.RAST.CDS.2608)

15. 2-isopropylmalate hydratase, EC 4.2.1.33
   2-Isopropylmaleate + Water <=> 3-Carboxy-3-hydroxy-4-methylpentanoate  (cytosol)
   Genes: Clostridium_saudiense_JCC.RAST.CDS.2609 or Clostridium_saudiense_JCC.RAST.CDS.2608 or (Clostridium_saudiense_JCC.RAST.CDS.2608 and Clostridium_saudiense_JCC.RAST.CDS.2609)

16. ketol-acid reductoisomerase (2,3-dihydroxy-3-methylbutanoate), EC 1.1.1.86
   (R)-2,3-Dihydroxy-3-methylbutanoate + Nicotinamide adenine dinucleotide phosphate <=> (S)-2-Acetolactate + proton + Nicotinamide adenine dinucleotide phosphate - reduced  (cytosol)
   Genes: Clostridium_saudiense_JCC.RAST.CDS.2613

17. 2-Acetolactate pyruvate-lyase (carboxylating), EC 2.2.1.6
   (S)-2-Acetolactate + Thiamine diphosphate <=> Hydroxy ethyl Thiamin diphosphate + Pyruvate  (cytosol)
   Genes: Clostridium_saudiense_JCC.RAST.CDS.2606 and Clostridium_saudiense_JCC.RAST.CDS.2612

18. (S)-2-Aceto-2-hydroxybutanoate pyruvate-lyase (carboxylating), EC 2.2.1.6
   2-Oxobutanoate + Hydroxy ethyl Thiamin diphosphate <=> (S)-2-Aceto-2-hydroxybutanoate + Thiamine diphosphate  (cytosol)
   Genes: Clostridium_saudiense_JCC.RAST.CDS.2612 and Clostridium_saudiense_JCC.RAST.CDS.2606

19. pyruvatethiamin diphosphate acetaldehydetransferase, EC 2.2.1.6
   proton + Pyruvate + Thiamine diphosphate => Carbon dioxide + Hydroxy ethyl Thiamin diphosphate  (cytosol)
   Genes: Clostridium_saudiense_JCC.RAST.CDS.2612 and Clostridium_saudiense_JCC.RAST.CDS.2606

20. (S)-2-Acetolactate isomerase, EC 5.4.99.3, 1.1.1.86
   (S)-2-Acetolactate <=> 2-Oxo-3-hydroxyisovalerate  (cytosol)
   Genes: Clostridium_saudiense_JCC.RAST.CDS.2613

21. ketol-acid reductoisomerase (2,3-dihydroxy-3-methylbutanoate), EC 1.1.1.86
   (R)-2,3-Dihydroxy-3-methylbutanoate + Nicotinamide adenine dinucleotide phosphate <=> 2-Oxo-3-hydroxyisovalerate + proton + Nicotinamide adenine dinucleotide phosphate - reduced  (cytosol)
   Genes: Clostridium_saudiense_JCC.RAST.CDS.2613

22. 2-Methylacetyl-CoA thiolase, EC 2.3.1.16
   2-methylacetoacetyl-CoA(4-) + Coenzyme A => Acetyl-CoA + Propanoyl-CoA  (cytosol)
   Genes: Clostridium_saudiense_JCC.RAST.CDS.2233